Betaine biosynthesis via choline pathway in Izhakiella australiensis

Class: Amine and polyamine biosynthesis. Proteins placed by automatic annotation (unreviewed entries).

Sub-pathway: betaine from betaine aldehyde
Step 1 of 1: betaine-aldehyde dehydrogenase (EC 1.2.1.8); choline dehydrogenase (EC 1.1.99.1). Genes: betA (BTJ39_00175, A0A1S8YSJ2)
  betaine aldehyde + NAD(+) + H2O = glycine betaine + NADH + 2 H(+) [RHEA:15305]
  choline + A = betaine aldehyde + AH2 [RHEA:17433]
Step 1 of 1: betaine-aldehyde dehydrogenase (EC 1.2.1.8). Genes: betB (BTJ39_00180, A0A1S8YRC7)
  betaine aldehyde + NAD(+) + H2O = glycine betaine + NADH + 2 H(+) [RHEA:15305]
  betaine aldehyde + NADP(+) + H2O = glycine betaine + NADPH + 2 H(+) [RHEA:30067]

Not placed at a step:
Other members. Genes: betI (BTJ39_00185, A0A1S8YRY6)
